Glycine cleavage in Aquaspirillum LM1

Genome GCF_002002905.1 (Betaproteobacteria); 5 of 5 orthologous groups present.

- GcvP1, Glycine cleavage system protein P (pyridoxal-binding), N-terminal domain (COG0403; EC 1.4.4.2): BXU06_RS03930 (WP_077297026.1, 953 aa)
- GcvP2, Glycine cleavage system protein P (pyridoxal-binding), C-terminal domain (COG1003; EC 1.4.4.2): BXU06_RS03930 (WP_077297026.1, 953 aa)
- GcvT, Glycine cleavage system protein T (aminomethyltransferase) (COG0404; EC 2.1.2.10): BXU06_RS03940 (WP_077297030.1, 363 aa), BXU06_RS18435 (WP_077296285.1, 966 aa)
- GcvH, Glycine cleavage system protein H (lipoate-binding) (COG0509): BXU06_RS03935 (WP_077297028.1, 128 aa)
- Lpd, Dihydrolipoyl dehydrogenase (COG1249; EC 1.8.1.4): BXU06_RS00240 (WP_077295955.1, 593 aa), BXU06_RS03490 (WP_077296868.1, 476 aa)
